Inositol phosphate metabolism in Phaeosphaeria nodorum (strain SN15 / ATCC MYA-4574 / FGSC 10173)
Subsystem of Path2Models BMID000000140937, a genome-scale metabolic model of Phaeosphaeria nodorum (strain SN15 / ATCC MYA-4574 / FGSC 10173). It holds 20 reactions and 17 genes.
The model assigns no subsystems; reactions are grouped by the KEGG pathway of their KEGG reaction, so a group may be only a fragment of its pathway. Arrows are two-way because the pipeline did not curate directions.

reaction | equation | compartment | EC | gene rule | PMID
D-glyceraldehyde-3-phosphate aldose-ketose-isomerase | glycerone phosphate <-> D-glyceraldehyde 3-phosphate | intracellular | 5.3.1.1 | SNOG_12689 or SNOG_15994 | -
myo-Inositol:oxygen oxidoreductase | H(+) + H2O + D-glucopyranuronate <-> myo-inositol + dioxygen | intracellular | 1.13.99.1 | SNOG_07476 | -
1D-myo-Inositol 4-phosphate phosphohydrolase | H2O + 1D-myo-inositol 4-phosphate(2-) <-> myo-inositol + phosphate | intracellular | 3.1.3.25 | SNOG_08301 or SNOG_11440 | -
1D-myo-Inositol 3-phosphate phosphohydrolase | H2O + 1D-myo-inositol 3-phosphate(2-) <-> myo-inositol + phosphate | intracellular | 3.1.3.25 | SNOG_08301 or SNOG_11440 | -
1D-myo-Inositol 1-phosphate phosphohydrolase | H2O + 1D-myo-inositol 1-phosphate(2-) <-> myo-inositol + phosphate | intracellular | 3.1.3.25 | SNOG_08301 or SNOG_11440 | -
myo-Inositol:NAD+ 2-oxidoreductase | H(+) + NADH(2-) + 2,4,6/3,5-pentahydroxycyclohexanone <-> myo-inositol + NAD(+) | intracellular | 1.1.1.18 | SNOG_07471 | -
CDP-diacylglycerol:myo-inositol 3-phosphatidyltransferase | H(+) + CMP + a 1-phosphatidyl-1D-myo-inositol <-> myo-inositol + a CDP-diacylglycerol | intracellular | 2.7.8.11 | SNOG_01968 | -
3-Oxopropanoate:NAD+ oxidoreductase (decarboxylating, CoA-acetylating) | CoA + 3-oxopropanoate + NAD(+) <-> NADH(2-) + CO(2) + acetyl-CoA(4-) | intracellular | 1.2.1.-, 1.2.1.18, 1.2.1.27 | SNOG_04386 | -
3-Oxopropanoate:NADP+ oxidoreductase (decarboxylating, CoA-acetylating) | CO(2) + acetyl-CoA(4-) + NADPH <-> CoA + 3-oxopropanoate + NADP(+) | intracellular | 1.2.1.-, 1.2.1.18 | SNOG_04386 | -
D-chiro-inositol:NAD+ oxidoreductase | H(+) + NADH(2-) + 2D-2,3,5/4,6-pentahydroxycyclohexanone <-> 1D-chiro-inositol + NAD(+) | intracellular | 1.1.1.18, 1.1.1.n6 | SNOG_07471 | -
myo-Inositol-hexakisphosphate 3-phosphohydrolase | H2O + 1D-myo-inositol hexakisphosphate <-> 1D-myo-inositol 1,2,4,5,6-pentakisphosphate(10-) + phosphate | intracellular | 3.1.3.62, 3.1.3.8 | SNOG_10880 | -
1D-myo-inositol-3-phosphate lyase (isomerizing) | beta-D-glucose 6-phosphate(2-) <-> 1D-myo-inositol 3-phosphate(2-) | intracellular | 5.5.1.4 | SNOG_10204 | -
ATP:1-phosphatidyl-1D-myo-inositol-4-phosphate 5-phosphotransferase | H(+) + 1-phosphatidyl-1D-myo-inositol 3,4-bisphosphate + ADP <-> 1-phosphatidyl-1D-myo-inositol 4-phosphate + ATP | intracellular | 2.7.1.154, 2.7.1.68 | SNOG_12229 | -
ATP:1-Phosphatidyl-1D-myo-inositol 4-phosphotransferase | H(+) + 1-phosphatidyl-1D-myo-inositol 4-phosphate + ADP <-> ATP + a 1-phosphatidyl-1D-myo-inositol | intracellular | 2.7.1.67 | SNOG_03928 or SNOG_13795 | -
ATP:1-phosphatidyl-1D-myo-inositol 3-phosphotransferase | H(+) + 1-phosphatidyl-1D-myo-inositol 5-phosphate(3-) + ADP <-> ATP + a 1-phosphatidyl-1D-myo-inositol | intracellular | 2.7.1.137 | SNOG_12889 | -
1-Phosphatidyl-D-myo-inositol inositolphosphohydrolase | H2O + a 1-phosphatidyl-1D-myo-inositol <-> 1,2-diacyl-sn-glycerol + 1D-myo-inositol 1-phosphate(2-) | intracellular | 3.1.4.3, 4.6.1.13 | SNOG_06918 | -
1-Phosphatidyl-1D-myo-inositol-4,5-bisphosphate inositoltrisphosphohydrolase | H2O + 1-phosphatidyl-1D-myo-inositol 3,4-bisphosphate <-> H(+) + 1D-myo-inositol 1,4,5-trisphosphate + 1,2-diacyl-sn-glycerol | intracellular | 3.1.4.11 | SNOG_10714 | -
1-Phosphatidyl-1D-myo-inositol 3-phosphate 3-phosphohydrolase | H2O + 1-phosphatidyl-1D-myo-inositol 5-phosphate(3-) <-> a 1-phosphatidyl-1D-myo-inositol + phosphate | intracellular | 3.1.3.-, 3.1.3.64 | SNOG_12889 | -
Phosphatidyl-myo-inositol-4,5-bisphosphate 4-phosphohydrolase | H2O + 1-phosphatidyl-1D-myo-inositol 3,4-bisphosphate <-> 1-phosphatidyl-1D-myo-inositol 4-phosphate + phosphate | intracellular | 3.1.3.36, 3.1.3.64 | SNOG_12229 | -
ATP:1-phosphatidyl-1D-myo-inositol-3-phosphate 5-phosphotransferase | H(+) + ADP + 1-phosphatidyl-1D-myo-inositol 3,5-bisphosphate <-> ATP + 1-phosphatidyl-1D-myo-inositol 5-phosphate(3-) | intracellular | 2.7.1.150 | SNOG_00697 | -